Organism: Flavobacterium franklandianum. Proteins placed by automatic annotation (unreviewed entries).

Sub-pathway: (S)-3-hydroxy-3-methylglutaryl-CoA from (R)-mevalonate
Step 1 of 1: hydroxymethylglutaryl-CoA reductase (EC 1.1.1.88). Genes: FNW17_08790 (A0A553CKL3)
  (R)-mevalonate + 2 NAD(+) + CoA = (3S)-3-hydroxy-3-methylglutaryl-CoA + 2 NADH + 2 H(+) [RHEA:14833]

Pathway: (R)-mevalonate degradation (metabolic intermediate metabolism) in Flavobacterium franklandianum.
